Organism: Zea mays

Receptors in cell-cell communication lists:
A0A317Y452: listed by PlantPhoneDB; from orthologs
A0A317YCM6: listed by PlantPhoneDB; from orthologs
B6SWR0: listed by PlantPhoneDB; from orthologs
HAK8: listed by PlantPhoneDB; from orthologs
LOC100279541: listed by PlantPhoneDB; from orthologs

Ligand: A0A3L6DST7